One subsystem of EMBL GEMs Brevundimonas viscosa CGMCC 1 10683, a genome-scale metabolic model of Brevundimonas viscosa CGMCC 1 10683: 5 reactions and 4 genes.
The model file names no subsystems; reactions are grouped by the subsystem or pathway that their identifiers have in BiGG, VMH, KEGG or MetaCyc, so a group may be only a fragment of its pathway.

reaction | equation | compartment | EC | gene rule | PMID
4 Hydroxyphenylpyruvateoxygen oxidoreductase | 3-(4-Hydroxyphenyl)pyruvate + O2 → CO2 + Homogentisate | cytosol | 1.13.11.27 | WP_092312654.1 | -
Homogentisateoxygen 1 2 oxidoreductase  decyclizing | O2 + Homogentisate → H+ + 4 Maleylacetoacetate | cytosol | 1.13.11.5 | WP_092306151.1 | -
Maleylacetoacetate isomerase | 4 Maleylacetoacetate → 4 Fumarylacetoacetate | cytosol | 5.2.1.2 | WP_092307016.1 | -
Fumarylacetoacetase | H2O + 4 Fumarylacetoacetate → Acetoacetate + Fumarate + H+ | cytosol | 3.7.1.2 | - | -
2-hydroxyhepta-2,4-diene-1,7-dioate isomerase | 2-Hydroxyhepta-2-4-dienedioate ⇌ 2-Oxohept-3-ene-1,7-dioate | cytosol | - | WP_092307589.1 | -

Genes: WP_092312654.1, WP_092306151.1, WP_092307589.1, WP_092307016.1

Subsystem: Tyrosine metabolism